# Two-component system - Serratia marcescens WW4
KEGG pathway smw02020
Organism: Serratia marcescens WW4 (Prokaryotes > Bacteria > Enterobacteria > Serratia)
Projected from a reference pathway through KEGG orthologs, so not all of it need apply to this organism.
Class: Environmental Information Processing > Signal transduction

Two-component signal transduction systems enable bacteria to sense, respond, and adapt to changes in their environment or in their intracellular state. Each two-component system consists of a sensor protein-histidine kinase (HK) and a response regulator (RR). In the prototypical two-component pathway, the sensor HK phosphorylates its own conserved His residue in response to a signal(s) in the environment. Subsequently, the phosphoryl group of HK is transferred onto a specific Asp residue on the RR. The activated RR can then effect changes in cellular physiology, often by regulating gene expression. Two-component pathways thus often enable cells to sense and respond to stimuli by inducing changes in transcription.

## Interactions and regulation (reference wiring, genes placed by orthology)
* Key: -> activation, -| inhibition, => induced expression, =| repressed expression, --- binding, -+- dissociation, ..> indirect effect, -/- lost interaction, ... state change.
* Orthophosphate is linked to phoR (relation type not given)
* phoR -> phoB (phosphorylation)
* phoB => phoA/SMWW4_v1c42100 [ALP]
* Magnesium cation is linked to phoQ (relation type not given)
* phoQ -> phoP (phosphorylation)
* phoP => SMWW4_v1c00390 [phoN]
* Polymyxin B is linked to phoQ (relation type not given)
* Potassium cation is linked to envZ (relation type not given)
* envZ -> ompR (phosphorylation)
* ompR => ompC

## Genes
* phoR (SMWW4_v1c09980): sensory histidine kinase in two-component regulatory system with PhoB [K07636; EC 2.7.13.3]
* phoB (SMWW4_v1c09970): DNA-binding response regulator in two-component regulatory system with PhoR [K07657]
* phoA (SMWW4_v1c15070): bacterial alkaline phosphatase [K01077; EC 3.1.3.1]
* SMWW4_v1c42100: alkaline phosphatase [K01077; EC 3.1.3.1]
* pstS (SMWW4_v1c00120): periplasmic phosphate binding protein, high-affinity [K02040]
* SMWW4_v1c09990: phosphate binding protein [K02040]
* phoQ (SMWW4_v1c20430): sensor protein PhoQ [K07637; EC 2.7.13.3]
* phoP (SMWW4_v1c20440): DNA-binding response regulator in two-component regulatory system with PhoQ [K07660]
* SMWW4_v1c00390: hypothetical protein [K09474; EC 3.1.3.2]
* envZ (SMWW4_v1c45740): sensory histidine kinase in two-component regulatory system with OmpR [K07638; EC 2.7.13.3]
* ompR (SMWW4_v1c45750): DNA-binding response regulator in two-component regulatory system with EnvZ [K07659]
* ompC (SMWW4_v1c33710): outer membrane porin protein [K09475]

## Compounds on the reference map, across all species
Oxygen; Orthophosphate; L-Glutamate; D-Glucose; Manganese; Oxaloacetate; Zinc cation; Succinate; L-Aspartate; L-Glutamine; Copper; Nitrite; D-Glucose 6-phosphate; Fumarate; (S)-Malate; Citrate; Acetoacetate; CO; Potassium cation; Nitrate; Hydrogen; Nickel; Magnesium cation; Ubiquinone; Nitric oxide; L-Noradrenaline; Nitrogen; L-Adrenaline; Menaquinone; L-Fucose; Trimethylamine N-oxide; Bacitracin; Tetrathionate; (3R)-3-Hydroxydodecanoyl-[acyl-carrier protein]; 2-Demethylmenaquinone; Fe-enterobactin; Vancomycin; Lead; Polymyxin B; N-(3-(S)-Hydroxybutyryl)homoserine lactone; 3-Hydroxy-palmitic acid methyl ester; Ramoplanin A2; Colistin sulfate; Fe3+; AI-2; 3',5'-Cyclic diGMP; CAI-1; 12-Methyltetradecanoic acid; cis-11-Methyl-2-dodecenoic acid; AIP-1; CSP; AIP-2; AIP-3; AIP-4; AgrD1 peptide

## Related pathways
* Oxidative phosphorylation; Peptidoglycan biosynthesis; Nitrogen metabolism; Bacterial chemotaxis; Flagellar assembly; Bacterial secretion system
